Lipoteichoic acid biosynthesis in Streptococcus sanguinis SK36

Class: Cell wall biogenesis. Proteins placed by automatic annotation (unreviewed entries).

Member: D-alanine--[D-alanyl-carrier protein] ligase (EC 6.2.1.54). Genes: dltA (SSA_2334, A3CR87)
  holo-[D-alanyl-carrier protein] + D-alanine + ATP = D-alanyl-[D-alanyl-carrier protein] + AMP + diphosphate [RHEA:55132]
Other members. Genes: dltD (SSA_2331, A3CR84), dltB (SSA_2333, A3CR86)
